Fatty acid activation in Thalassobius maritimus DSM 28223
Subsystem of EMBL GEMs Thalassobius maritimus DSM 28223, a genome-scale metabolic model of Thalassobius maritimus DSM 28223. It holds 3 reactions and 3 genes.
The model file names no subsystems; reactions are grouped by the subsystem or pathway that their identifiers have in BiGG, VMH, KEGG or MetaCyc, so a group may be only a fragment of its pathway.

1. Fatty acid  CoA ligase  hexadecanoate (FACOAL160), EC 6.2.1.3
   ATP + Coenzyme A + Hexadecanoate (n-C16:0) -> AMP + Palmitoyl-CoA (n-C16:0CoA) + Diphosphate  (cytosol)
   Genes: WP_072790838.1 or WP_072793324.1 or WP_072793466.1

2. Fatty acid  CoA ligase  hexadecenoate (FACOAL161)
   ATP + Coenzyme A + Hexadecenoate (n-C16:1) -> AMP + Hexadecenoyl-CoA (n-C16:1CoA) + Diphosphate  (cytosol)
   Genes: WP_072790838.1 or WP_072793466.1

3. Fatty acid  CoA ligase  octadecenoate (FACOAL181)
   ATP + Coenzyme A + Octadecenoate (n-C18:1) -> AMP + Octadecenoyl-CoA (n-C18:1CoA) + Diphosphate  (cytosol)
   Genes: WP_072790838.1 or WP_072793466.1

Genes: WP_072790838.1, WP_072793324.1, WP_072793466.1